# Valine, leucine and isoleucine degradation - Gynuella sunshinyii
KEGG pathway gsn00280
Organism: Gynuella sunshinyii (Prokaryotes > Bacteria > other Gammaproteobacteria > Gynuella)
Derived from the reference map by orthology, which does not show that the pathway is active here.
Class: Metabolism > Amino acid metabolism

Reactions
  L-Leucine <=> 4-Methyl-2-oxopentanoate. L-Leucine + 2-Oxoglutarate <=> 4-Methyl-2-oxopentanoate + L-Glutamate (R01090, EC 2.6.1.42). Catalysed by branched-chain amino acid aminotransferase: YC6258_01867, YC6258_04611.
  Enzyme N6-(dihydrolipoyl)lysine => Enzyme N6-(lipoyl)lysine. Enzyme N6-(dihydrolipoyl)lysine + NAD+ <=> Enzyme N6-(lipoyl)lysine + NADH + H+ (R07618, EC 1.8.1.4). Catalysed by dihydrolipoyl dehydrogenase: YC6258_03336, YC6258_05375.
  3-Methylglutaconyl-CoA <=> (S)-3-Hydroxy-3-methylglutaryl-CoA. (S)-3-Hydroxy-3-methylglutaryl-CoA <=> 3-Methylglutaconyl-CoA + H2O (R02085, EC 4.2.1.18). Catalysed by methylglutaconyl-CoA hydratase: YC6258_03746.
  2-Methylbut-2-enoyl-CoA => (2S,3S)-3-Hydroxy-2-methylbutanoyl-CoA. (2S,3S)-3-Hydroxy-2-methylbutanoyl-CoA <=> 2-Methylbut-2-enoyl-CoA + H2O (R04204, EC 4.2.1.17). Catalysed by 3-hydroxyacyl-CoA dehydrogenase / enoyl-CoA hydratase / 3-hydroxybutyryl-CoA epimerase / enoyl-CoA isomerase: YC6258_03325.
  (2S,3S)-3-Hydroxy-2-methylbutanoyl-CoA <=> 2-Methylacetoacetyl-CoA. (2S,3S)-3-Hydroxy-2-methylbutanoyl-CoA + NAD+ <=> 2-Methylacetoacetyl-CoA + NADH + H+ (R04203, EC 1.1.1.35). Catalysed by 3-hydroxyacyl-CoA dehydrogenase / enoyl-CoA hydratase / 3-hydroxybutyryl-CoA epimerase / enoyl-CoA isomerase: YC6258_03325.
  2-Methylacetoacetyl-CoA => Propanoyl-CoA + Acetyl-CoA. Propanoyl-CoA + Acetyl-CoA <=> CoA + 2-Methylacetoacetyl-CoA (R00927, EC 2.3.1.16). Catalysed by acetyl-CoA acyltransferase: YC6258_03326.
  Acetyl-CoA <=> Acetoacetyl-CoA. 2 Acetyl-CoA <=> CoA + Acetoacetyl-CoA (R00238, EC 2.3.1.16, 2.3.1.9). Catalysed by acetyl-CoA C-acetyltransferase: YC6258_01132; acetyl-CoA acyltransferase: YC6258_03326.
  2-Methylprop-2-enoyl-CoA => (S)-3-Hydroxyisobutyryl-CoA. 2-Methylprop-2-enoyl-CoA + H2O <=> (S)-3-Hydroxyisobutyryl-CoA (R04224, EC 4.2.1.17). Catalysed by 3-hydroxyacyl-CoA dehydrogenase / enoyl-CoA hydratase / 3-hydroxybutyryl-CoA epimerase / enoyl-CoA isomerase: YC6258_03325.
  3-Methylcrotonyl-CoA <=> 3-Hydroxyisovaleryl-CoA. 3-Hydroxyisovaleryl-CoA <=> 3-Methylcrotonyl-CoA + H2O (R04137, EC 4.2.1.17). Catalysed by 3-hydroxyacyl-CoA dehydrogenase / enoyl-CoA hydratase / 3-hydroxybutyryl-CoA epimerase / enoyl-CoA isomerase: YC6258_03325.
  Acetoacetate => Acetoacetyl-CoA. ATP + Acetoacetate + CoA <=> AMP + Diphosphate + Acetoacetyl-CoA (R01357, EC 6.2.1.16). Catalysed by acetoacetyl-CoA synthetase: YC6258_01873.
  L-Valine <=> 3-Methyl-2-oxobutanoic acid. L-Valine + 2-Oxoglutarate <=> 3-Methyl-2-oxobutanoic acid + L-Glutamate (R01214, EC 2.6.1.42). Catalysed by branched-chain amino acid aminotransferase: YC6258_01867, YC6258_04611.
  2-Methyl-3-oxopropanoate => Propanoyl-CoA. 2-Methyl-3-oxopropanoate + CoA + NAD+ <=> Propanoyl-CoA + CO2 + NADH + H+ (R00922, EC 1.2.1.27). Catalysed by malonate-semialdehyde dehydrogenase (acetylating) / methylmalonate-semialdehyde dehydrogenase: YC6258_00632, YC6258_01378, YC6258_05350.
  L-Isoleucine <=> (S)-3-Methyl-2-oxopentanoic acid. L-Isoleucine + 2-Oxoglutarate <=> (S)-3-Methyl-2-oxopentanoic acid + L-Glutamate (R02199, EC 2.6.1.42). Catalysed by branched-chain amino acid aminotransferase: YC6258_01867, YC6258_04611.
  L-3-Aminoisobutanoate <=> (S)-Methylmalonate semialdehyde. L-Alanine + (S)-Methylmalonate semialdehyde <=> Pyruvate + L-3-Aminoisobutanoate (R04187, EC 2.6.1.18). Catalysed by beta-alanine--pyruvate transaminase: YC6258_00633.
  L-3-Aminoisobutanoate <=> (S)-Methylmalonate semialdehyde. L-3-Aminoisobutanoate + 2-Oxoglutarate <=> (S)-Methylmalonate semialdehyde + L-Glutamate (R04188, EC 2.6.1.22). Catalysed by 4-aminobutyrate aminotransferase / (S)-3-amino-2-methylpropionate transaminase / 5-aminovalerate transaminase: YC6258_00316.
